Organism: Rhinopithecus bieti. Proteins placed by automatic annotation (unreviewed entries).

Member: triacylglycerol lipase (EC 3.1.1.3); hormone-sensitive lipase (EC 3.1.1.79). Genes: ENSRBIG00000026032.1 (A0A2K6K4C8)
  a triacylglycerol + H2O = a diacylglycerol + a fatty acid + H(+) [RHEA:12044]
  1-(9Z-octadecenoyl)-glycerol + H2O = glycerol + (9Z)-octadecenoate + H(+) [RHEA:38487]
  1,2,3-tri-(9Z-octadecenoyl)-glycerol + H2O = di-(9Z)-octadecenoylglycerol + (9Z)-octadecenoate + H(+) [RHEA:38575]
  2-(9Z-octadecenoyl)-glycerol + H2O = glycerol + (9Z)-octadecenoate + H(+) [RHEA:38491]
  1,2-di-(9Z-octadecenoyl)-glycerol + (9Z)-octadecenoate + H(+) = 1,2,3-tri-(9Z-octadecenoyl)-glycerol + H2O [RHEA:38379]
  2-(5Z,8Z,11Z,14Z-eicosatetraenoyl)-glycerol + H2O = glycerol + (5Z,8Z,11Z,14Z)-eicosatetraenoate + H(+) [RHEA:26132]
  a diacylglycerol + H2O = a monoacylglycerol + a fatty acid + H(+) [RHEA:32731]
  a monoacylglycerol + H2O = glycerol + a fatty acid + H(+) [RHEA:15245]
  all-trans-retinyl hexadecanoate + H2O = all-trans-retinol + hexadecanoate + H(+) [RHEA:13933]
  1-O-hexadecyl-2-acetyl-sn-glycerol + H2O = 1-O-hexadecyl-sn-glycerol + acetate + H(+) [RHEA:38563]
  1,3-di-(9Z-octadecenoyl)-glycerol + H2O = 1-(9Z-octadecenoyl)-glycerol + (9Z)-octadecenoate + H(+) [RHEA:39939]
  1,2-di-(9Z-octadecenoyl)-sn-glycerol + H2O = (9Z-octadecenoyl)-glycerol + (9Z)-octadecenoate + H(+) [RHEA:39935]
  cholesteryl (9Z-octadecenoate) + H2O = cholesterol + (9Z)-octadecenoate + H(+) [RHEA:33875]
  2,3-di-(9Z)-octadecenoyl-sn-glycerol + H2O = 2-(9Z-octadecenoyl)-glycerol + (9Z)-octadecenoate + H(+) [RHEA:38383]
  1,2-di-(9Z-octadecenoyl)-glycerol + H2O = 2-(9Z-octadecenoyl)-glycerol + (9Z)-octadecenoate + H(+) [RHEA:38659]
  1,2-di-(9Z-octadecenoyl)-glycerol + H2O = (9Z-octadecenoyl)-glycerol + (9Z)-octadecenoate + H(+) [RHEA:38455]

Pathway: triacylglycerol degradation (glycerolipid metabolism) in Rhinopithecus bieti.
